Protoheme biosynthesis in Maribacter caenipelagi

Class: Porphyrin-containing compound metabolism. Proteins placed by automatic annotation (unreviewed entries).

Sub-pathway: protoheme from protoporphyrin-IX
Step 1 of 1: protoporphyrin ferrochelatase (EC 4.98.1.1); coproporphyrin ferrochelatase (EC 4.99.1.9). Genes: hemH (DFQ03_0495, A0A4R7DEM2)
  heme b + 2 H(+) = protoporphyrin IX + Fe(2+) [RHEA:22584]
  Fe-coproporphyrin III + 2 H(+) = coproporphyrin III + Fe(2+) [RHEA:49572]
